MapMan bin: Amino acid metabolism > aspartate group amino acid biosynthesis > asparagine > L-asparaginase
Species: Beta vulgaris subsp. vulgaris
Database: MapMan bin assignment (MapMan store resource 534)
Identifier: 4.2.1.2
Parent bin: Amino acid metabolism > aspartate group amino acid biosynthesis > asparagine

Genes assigned to this bin (2):
- bv1_015650_xstx
- bv5_113530_ofgq
